Path2Models BMID000000142483: Biotin metabolism
Organism: Torulaspora delbrueckii
7 reactions and 6 genes.
The model assigns no subsystems; reactions are grouped by the KEGG pathway of their KEGG reaction, so a group may be only a fragment of its pathway. Arrows are two-way because the pipeline did not curate directions.

1. Biotinyl-5'-AMP:apo-[carboxylase] ligase (AMP-forming) (MNXR48741_i), EC 6.3.4.10, 6.3.4.11, 6.3.4.15, 6.3.4.9
   H(+) + AMP + Holo-[carboxylase] <=> biotinyl-5'-AMP + Apo-[carboxylase]  (intracellular)
   Genes: BPL1

2. biotin:CoA ligase (AMP-forming) (MNXR934_i), EC 6.2.1.11, 6.3.4.10, 6.3.4.11, 6.3.4.15, 6.3.4.9
   H(+) + ATP + biotin <=> diphosphate(3-) + biotinyl-5'-AMP  (intracellular)
   Genes: BPL1

3. dethiobiotin:sulfur sulfurtransferase (MNXR59220_i), EC 2.8.1.6
   2 H(+) + dethiobiotin(1-) + 2 S-adenosyl-L-methionine + 2 e(-) + a sulfur acceptor <=> biotin + 2 5'-deoxyadenosine + 2 L-methionine zwitterion  (intracellular)
   Genes: BIO2

4. 7,8-Diaminononanoate:carbon-dioxide cyclo-ligase (MNXR1455_i), EC 6.3.3.3
   3 H(+) + dethiobiotin(1-) + ADP + phosphate <=> 7,8-diaminononanoate cation + CO(2) + ATP  (intracellular)
   Genes: BIO4

5. glutaryl-[acp]-methyl-ester:malonyl-[acyl-carrier protein] C-acyltransferase (decarboxylating) (MNXR61371_i), EC 2.3.1.179, 2.3.1.41
   CO(2) + holo-[acyl-carrier protein] + 3-Ketopimeloyl-[acp] methyl ester <=> carboxyacetyl-[acyl-carrier protein] + Glutaryl-[acp] methyl ester  (intracellular)
   Genes: CEM1

6. malonyl-[acyl-carrier protein]-methyl-ester:malonyl-[acyl-carrier protein] C-acyltransferase (MNXR61367_i), EC 2.3.1.179, 2.3.1.41
   CO(2) + holo-[acyl-carrier protein] + 3-Ketoglutaryl-[acp] methyl ester <=> carboxyacetyl-[acyl-carrier protein] + Malonyl-[acp] methyl ester  (intracellular)
   Genes: CEM1

7. S-Adenosyl-L-methionine:8-amino-7-oxononanoate aminotransferase (MNXR700_i), EC 2.6.1.62
   8-amino-7-oxononanoic acid zwitterion + S-adenosyl-L-methionine <=> 7,8-diaminononanoate cation + S-adenosyl-4-methylthio-2-oxobutanoate  (intracellular)
   Genes: TDEL0G00110 or BIO3